A KEGG organism pathway
Organism: Pseudomonas wadenswilerensis B21-022
Genes are placed on KEGG's reference pathway by orthology. The organism may not use every step.
Only part of this genome's gene assignments is listed here.

## Reactions
* Thiamin monophosphate => Thiamin diphosphate. ATP + Thiamin monophosphate <=> ADP + Thiamin diphosphate (R00617, EC 2.7.4.16). Catalysed by thiamine-monophosphate kinase: thiL (LOY45_23620).

The pathway described above: Thiamine metabolism - Pseudomonas wadenswilerensis B21-022
KEGG pathway pwd00730
Class: Metabolism > Metabolism of cofactors and vitamins
